Lipoic acid metabolism - Aquisalimonas sp. 2447
KEGG pathway nax00785
Organism: Aquisalimonas sp. 2447 (Prokaryotes > Bacteria > other Gammaproteobacteria > Aquisalimonas)
Projected from a reference pathway through KEGG orthologs, so not all of it need apply to this organism.
Class: Metabolism > Metabolism of cofactors and vitamins

Pyruvate oxidation, pyruvate => acetyl-CoA (module M00307, complete in this genome):
1) Pyruvate + Thiamin diphosphate => 2-(alpha-Hydroxyethyl)thiamine diphosphate. Pyruvate + Thiamin diphosphate <=> 2-(alpha-Hydroxyethyl)thiamine diphosphate + CO2 (R00014, EC 1.2.4.1). Catalysed by pyruvate dehydrogenase E1 component: aceE (HC341_00280).
2) 2-(alpha-Hydroxyethyl)thiamine diphosphate + Enzyme N6-(lipoyl)lysine <=> [Dihydrolipoyllysine-residue acetyltransferase] S-acetyldihydrolipoyllysine + Thiamin diphosphate (R03270, EC 1.2.4.1). Catalysed by pyruvate dehydrogenase E1 component: aceE.
3) [Dihydrolipoyllysine-residue acetyltransferase] S-acetyldihydrolipoyllysine => Acetyl-CoA + Enzyme N6-(dihydrolipoyl)lysine. Acetyl-CoA + Enzyme N6-(dihydrolipoyl)lysine <=> CoA + [Dihydrolipoyllysine-residue acetyltransferase] S-acetyldihydrolipoyllysine (R02569, EC 2.3.1.12). Catalysed by pyruvate dehydrogenase E2 component (dihydrolipoyllysine-residue acetyltransferase): aceF (HC341_00275).
- Alternative to steps 1-3: Pyruvate => Acetyl-CoA. Pyruvate + CoA + NAD+ <=> Acetyl-CoA + CO2 + NADH + H+ (R00209, EC 1.2.1.104). Catalysed by pyruvate dehydrogenase E1 component: aceE; dihydrolipoyl dehydrogenase: lpdA (HC341_00270), lpdA (HC341_00455), HC341_07500; pyruvate dehydrogenase E2 component (dihydrolipoyllysine-residue acetyltransferase): aceF.
4) Enzyme N6-(dihydrolipoyl)lysine <=> Enzyme N6-(lipoyl)lysine. Enzyme N6-(dihydrolipoyl)lysine + NAD+ <=> Enzyme N6-(lipoyl)lysine + NADH + H+ (R07618, EC 1.8.1.4). Catalysed by dihydrolipoyl dehydrogenase: lpdA, HC341_07500.

Lipoic acid biosynthesis, plants and bacteria, octanoyl-ACP => dihydrolipoyl-E2/H (module M00881, complete in this genome):
1) Octanoyl-[acp] => [Lipoyl-carrier protein E2]-N6-octanoyl-L-lysine. Octanoyl-[acp] + Lipoyl-carrier protein E2 <=> [Lipoyl-carrier protein E2]-N6-octanoyl-L-lysine + Acyl-carrier protein (R12427, EC 2.3.1.181). Catalysed by lipoyl(octanoyl) transferase: lipB (HC341_15350).
2) [Lipoyl-carrier protein E2]-N6-octanoyl-L-lysine => Enzyme N6-(dihydrolipoyl)lysine. [Lipoyl-carrier protein E2]-N6-octanoyl-L-lysine + [Fe-S] cluster scaffold protein carrying a [4Fe-4S]2+ cluster + 2 S-Adenosyl-L-methionine + 2 Reduced [2Fe-2S] ferredoxin + 8 H+ <=> Enzyme N6-(dihydrolipoyl)lysine + [Fe-S] cluster scaffold protein + 2 Hydrogen sulfide + 4 Fe2+ + 2 L-Methionine + 2 5'-Deoxyadenosine + 2 Oxidized [2Fe-2S] ferredoxin (R12423, EC 2.8.1.8). Catalysed by lipoyl synthase: lipA (HC341_16645).
3) From the substrate of step 1: Octanoyl-[acp] => [Glycine cleavage system H]-N6-octanoyl-L-lysine. Octanoyl-[acp] + Glycine cleavage system H <=> [Glycine cleavage system H]-N6-octanoyl-L-lysine + Acyl-carrier protein (R12428, EC 2.3.1.181). Catalysed by lipoyl(octanoyl) transferase: lipB.
4) [Glycine cleavage system H]-N6-octanoyl-L-lysine => Dihydrolipoylprotein. [Glycine cleavage system H]-N6-octanoyl-L-lysine + [Fe-S] cluster scaffold protein carrying a [4Fe-4S]2+ cluster + 2 S-Adenosyl-L-methionine + 2 Reduced [2Fe-2S] ferredoxin + 8 H+ <=> Dihydrolipoylprotein + [Fe-S] cluster scaffold protein + 2 Hydrogen sulfide + 4 Fe2+ + 2 L-Methionine + 2 5'-Deoxyadenosine + 2 Oxidized [2Fe-2S] ferredoxin (R12424, EC 2.8.1.8). Catalysed by lipoyl synthase: lipA.

Glycine cleavage system (module M00621, complete in this genome):
1) Glycine + Lipoylprotein <=> [Protein]-S8-aminomethyldihydrolipoyllysine + CO2 (R03425, EC 1.4.4.2). Catalysed by glycine cleavage system P protein (glycine dehydrogenase) subunit 1: HC341_01535; glycine cleavage system P protein (glycine dehydrogenase) subunit 2: HC341_01540.
2) [Protein]-S8-aminomethyldihydrolipoyllysine + Tetrahydrofolate <=> Dihydrolipoylprotein + 5,10-Methylenetetrahydrofolate + Ammonia (R04125, EC 2.1.2.10). Catalysed by glycine cleavage system T protein (aminomethyltransferase): gcvT (HC341_01525).
3) Dihydrolipoylprotein <=> Lipoylprotein. Dihydrolipoylprotein + NAD+ <=> Lipoylprotein + NADH + H+ (R03815, EC 1.8.1.4). Catalysed by dihydrolipoyl dehydrogenase: lpdA, HC341_07500.
4) From the substrate of step 2: Glycine + Tetrahydrofolate => Ammonia + 5,10-Methylenetetrahydrofolate. Glycine + Tetrahydrofolate + NAD+ <=> 5,10-Methylenetetrahydrofolate + Ammonia + CO2 + NADH + H+ (R01221, EC 1.4.1.27). Catalysed by glycine cleavage system P protein (glycine dehydrogenase) subunit 1: HC341_01535; glycine cleavage system P protein (glycine dehydrogenase) subunit 2: HC341_01540; dihydrolipoyl dehydrogenase: lpdA, HC341_07500; glycine cleavage system T protein (aminomethyltransferase): gcvT; glycine cleavage system H protein: gcvH (HC341_01530).

Further reactions:
- Links Enzyme N6-(dihydrolipoyl)lysine + 2-Methylpropanoyl-CoA and [Dihydrolipoyllysine-residue (2-methylpropanoyl)transferase] S-(2-methylpropanoyl)dihydrolipoyllysine. 2-Methylpropanoyl-CoA + Enzyme N6-(dihydrolipoyl)lysine <=> CoA + [Dihydrolipoyllysine-residue (2-methylpropanoyl)transferase] S-(2-methylpropanoyl)dihydrolipoyllysine (R02662, EC 2.3.1.168). Catalysed by 2-oxoisovalerate dehydrogenase E2 component (dihydrolipoyl transacylase): HC341_09905.
- Links Enzyme N6-(dihydrolipoyl)lysine + (S)-2-Methylbutanoyl-CoA and [Dihydrolipoyllysine-residue (2-methylpropanoyl)transferase] S-(2-methylbutanoyl)dihydrolipoyllysine. (S)-2-Methylbutanoyl-CoA + Enzyme N6-(dihydrolipoyl)lysine <=> CoA + [Dihydrolipoyllysine-residue (2-methylpropanoyl)transferase] S-(2-methylbutanoyl)dihydrolipoyllysine (R03174, EC 2.3.1.168). Catalysed by 2-oxoisovalerate dehydrogenase E2 component (dihydrolipoyl transacylase): HC341_09905.
- Links Enzyme N6-(dihydrolipoyl)lysine + 3-Methylbutanoyl-CoA and [Dihydrolipoyllysine-residue (2-methylpropanoyl)transferase] S-(3-methylbutanoyl)dihydrolipoyllysine. 3-Methylbutanoyl-CoA + Enzyme N6-(dihydrolipoyl)lysine <=> CoA + [Dihydrolipoyllysine-residue (2-methylpropanoyl)transferase] S-(3-methylbutanoyl)dihydrolipoyllysine (R04097, EC 2.3.1.168). Catalysed by 2-oxoisovalerate dehydrogenase E2 component (dihydrolipoyl transacylase): HC341_09905.
- 2-Oxoglutarate + Thiamin diphosphate => 3-Carboxy-1-hydroxypropyl-ThPP. 2-Oxoglutarate + Thiamin diphosphate <=> 3-Carboxy-1-hydroxypropyl-ThPP + CO2 (R00621, EC 1.2.4.2). Catalysed by 2-oxoglutarate dehydrogenase E1 component: HC341_00445.
- 3-Carboxy-1-hydroxypropyl-ThPP + Enzyme N6-(lipoyl)lysine <=> [Dihydrolipoyllysine-residue succinyltransferase] S-succinyldihydrolipoyllysine + Thiamin diphosphate (R03316, EC 1.2.4.2). Catalysed by 2-oxoglutarate dehydrogenase E1 component: HC341_00445.
- Links Thiamin diphosphate + 3-Methyl-2-oxobutanoic acid and 2-Methyl-1-hydroxypropyl-ThPP. 3-Methyl-2-oxobutanoic acid + Thiamin diphosphate <=> 2-Methyl-1-hydroxypropyl-ThPP + CO2 (R07599, EC 1.2.4.4). Catalysed by 2-oxoisovalerate dehydrogenase E1 component subunit alpha: HC341_09915; 2-oxoisovalerate dehydrogenase E1 component subunit beta: HC341_09910.
- Links 2-Methyl-1-hydroxypropyl-ThPP + Enzyme N6-(lipoyl)lysine and Thiamin diphosphate + [Dihydrolipoyllysine-residue (2-methylpropanoyl)transferase] S-(2-methylpropanoyl)dihydrolipoyllysine. 2-Methyl-1-hydroxypropyl-ThPP + Enzyme N6-(lipoyl)lysine <=> [Dihydrolipoyllysine-residue (2-methylpropanoyl)transferase] S-(2-methylpropanoyl)dihydrolipoyllysine + Thiamin diphosphate (R07600, EC 1.2.4.4). Catalysed by 2-oxoisovalerate dehydrogenase E1 component subunit alpha: HC341_09915; 2-oxoisovalerate dehydrogenase E1 component subunit beta: HC341_09910.
- Links Thiamin diphosphate + 4-Methyl-2-oxopentanoate and 3-Methyl-1-hydroxybutyl-ThPP. 4-Methyl-2-oxopentanoate + Thiamin diphosphate <=> 3-Methyl-1-hydroxybutyl-ThPP + CO2 (R07601, EC 1.2.4.4). Catalysed by 2-oxoisovalerate dehydrogenase E1 component subunit alpha: HC341_09915; 2-oxoisovalerate dehydrogenase E1 component subunit beta: HC341_09910.
- Links 3-Methyl-1-hydroxybutyl-ThPP + Enzyme N6-(lipoyl)lysine and Thiamin diphosphate + [Dihydrolipoyllysine-residue (2-methylpropanoyl)transferase] S-(3-methylbutanoyl)dihydrolipoyllysine. 3-Methyl-1-hydroxybutyl-ThPP + Enzyme N6-(lipoyl)lysine <=> [Dihydrolipoyllysine-residue (2-methylpropanoyl)transferase] S-(3-methylbutanoyl)dihydrolipoyllysine + Thiamin diphosphate (R07602, EC 1.2.4.4). Catalysed by 2-oxoisovalerate dehydrogenase E1 component subunit alpha: HC341_09915; 2-oxoisovalerate dehydrogenase E1 component subunit beta: HC341_09910.
- Links Thiamin diphosphate + (S)-3-Methyl-2-oxopentanoic acid and 2-Methyl-1-hydroxybutyl-ThPP. (S)-3-Methyl-2-oxopentanoic acid + Thiamin diphosphate <=> 2-Methyl-1-hydroxybutyl-ThPP + CO2 (R07603, EC 1.2.4.4). Catalysed by 2-oxoisovalerate dehydrogenase E1 component subunit alpha: HC341_09915; 2-oxoisovalerate dehydrogenase E1 component subunit beta: HC341_09910.
- Links 2-Methyl-1-hydroxybutyl-ThPP + Enzyme N6-(lipoyl)lysine and Thiamin diphosphate + [Dihydrolipoyllysine-residue (2-methylpropanoyl)transferase] S-(2-methylbutanoyl)dihydrolipoyllysine. 2-Methyl-1-hydroxybutyl-ThPP + Enzyme N6-(lipoyl)lysine <=> [Dihydrolipoyllysine-residue (2-methylpropanoyl)transferase] S-(2-methylbutanoyl)dihydrolipoyllysine + Thiamin diphosphate (R07604, EC 1.2.4.4). Catalysed by 2-oxoisovalerate dehydrogenase E1 component subunit alpha: HC341_09915; 2-oxoisovalerate dehydrogenase E1 component subunit beta: HC341_09910.
- [Dihydrolipoyllysine-residue succinyltransferase] S-glutaryldihydrolipoyllysine => Enzyme N6-(dihydrolipoyl)lysine + Glutaryl-CoA. Glutaryl-CoA + Enzyme N6-(dihydrolipoyl)lysine <=> CoA + [Dihydrolipoyllysine-residue succinyltransferase] S-glutaryldihydrolipoyllysine (R02571, EC 2.3.1.61). Catalysed by 2-oxoglutarate dehydrogenase E2 component (dihydrolipoamide succinyltransferase): odhB (HC341_00450).
- [Dihydrolipoyllysine-residue succinyltransferase] S-succinyldihydrolipoyllysine => Succinyl-CoA + Enzyme N6-(dihydrolipoyl)lysine. Succinyl-CoA + Enzyme N6-(dihydrolipoyl)lysine <=> CoA + [Dihydrolipoyllysine-residue succinyltransferase] S-succinyldihydrolipoyllysine (R02570, EC 2.3.1.61). Catalysed by 2-oxoglutarate dehydrogenase E2 component (dihydrolipoamide succinyltransferase): odhB.

Modules complete in this genome:
- Glycine cleavage system (M00621)
- Pyruvate oxidation, pyruvate => acetyl-CoA (M00307)
- Lipoic acid biosynthesis, plants and bacteria, octanoyl-ACP => dihydrolipoyl-E2/H (M00881)
